MapMan bin: Cytoskeleton organisation > actin and tubulin folding > CCT chaperonin folding complex > subunit delta (CCT4)
Species: Beta vulgaris
Database: MapMan bin assignment (PLAZA 5.0)
Identifier: 20.3.1.4
Parent bin: Cytoskeleton organisation > actin and tubulin folding > CCT chaperonin folding complex

Genes assigned to this bin (1):
- EL10Ac5g11495
